A KEGG organism pathway
Organism: Mycoplasma mycoides subsp. mycoides izsam_mm5713 (Prokaryotes > Bacteria > Mycoplasmatota > Mycoplasma)
Derived from the reference map by orthology, which does not show that the pathway is active here.

Genes
* ung (mycmycITA_00534): uracil-DNA glycosylase [K03648; EC 3.2.2.27]
* nei (mycmycITA_00721): DNA-formamidopyrimidine glycosylase [K10563; EC 3.2.2.23, 4.2.99.18]
* nfo (mycmycITA_00106): endonuclease IV [K01151; EC 3.1.21.2]
* mycmycITA_00722: 5'-3' exonuclease, exo domain of DNA polymerase I [K02335; EC 2.7.7.7]
* lig (mycmycITA_00805): NAD(+)-dependent DNA ligase [K01972; EC 6.5.1.2]

This pathway is Base excision repair - Mycoplasma mycoides subsp. mycoides izsam_mm5713.
KEGG pathway mmyi03410
Class: Genetic Information Processing > Replication and repair

Base excision repair (BER) is the predominant DNA damage repair pathway for the processing of small base lesions, derived from oxidation and alkylation damages. BER is normally defined as DNA repair initiated by lesion-specific DNA glycosylases and completed by either of the two sub-pathways: short-patch BER where only one nucleotide is replaced and long-patch BER where 2-13 nucleotides are replaced. Each sub-pathway of BER relies on the formation of protein complexes that assemble at the site of the DNA lesion and facilitate repair in a coordinated fashion. This process of complex formation appears to provide an increase in specificity and efficiency to the BER pathway, thereby facilitating the maintenance of genome integrity by preventing the accumulation of highly toxic repair intermediates.
